Glyoxylate and dicarboxylate metabolism in Neosartorya fischeri (strain ATCC 1020 / DSM 3700 / FGSC A1164 / NRRL 181)
Subsystem of Path2Models BMID000000141282, a genome-scale metabolic model of Neosartorya fischeri (strain ATCC 1020 / DSM 3700 / FGSC A1164 / NRRL 181). It holds 22 reactions and 36 genes.
The model assigns no subsystems; reactions are grouped by the KEGG pathway of their KEGG reaction, so a group may be only a fragment of its pathway. Arrows are two-way because the pipeline did not curate directions.

- H2O + cis-aconitate(3-) <-> isocitrate(3-) in the intracellular. isocitrate hydro-lyase (cis-aconitate-forming) (EC 4.2.1.3), encoded by NFIA_017880 or acoA.
- isocitrate(3-) <-> succinate(2-) + glyoxylate in the intracellular. isocitrate glyoxylate-lyase (succinate-forming) (EC 4.1.3.1), encoded by NFIA_049200 or NFIA_102860.
- L-serine + glyoxylate <-> glycine + 3-hydroxypyruvate in the intracellular. L-Serine:glyoxylate aminotransferase (EC 2.6.1.45), encoded by NFIA_016140 or NFIA_067820 or NFIA_083520.
- (6R)-5,10-methylenetetrahydrofolate + H2O + glycine <-> L-serine + (6S)-5,6,7,8-tetrahydrofolate in the intracellular. 5,10-Methylenetetrahydrofolate:glycine hydroxymethyltransferase (EC 2.1.2.1), encoded by NFIA_067820 or NFIA_083520 or NFIA_014860.
- H2O + 10-formyltetrahydrofolate(2-) <-> H(+) + formate + (6S)-5,6,7,8-tetrahydrofolate in the intracellular. 10-Formyltetrahydrofolate amidohydrolase (EC 3.5.1.10), encoded by NFIA_057310.
- formamide + H2O <-> NH4(+) + formate in the intracellular. Formamide amidohydrolase (EC 3.5.1.49), encoded by NFIA_034390.
- formate + NAD(+) <-> NADH(2-) + CO(2) in the intracellular. Formate:NAD+ oxidoreductase (EC 1.2.1.2), encoded by fdh.
- glycine + (6S)-5,6,7,8-tetrahydrofolate + NAD(+) <-> NADH(2-) + CO(2) + NH4(+) + (6R)-5,10-methylenetetrahydrofolate in the intracellular. glycine synthase (EC 1.4.4.2, 1.8.1.4, 2.1.2.10), encoded by NFIA_013440 or NFIA_014860.
- H(+) + NADH(2-) + oxaloacetate <-> NAD(+) + (S)-malate in the intracellular. (S)-malate:NAD+ oxidoreductase (EC 1.1.1.299, 1.1.1.37, 1.1.1.38), encoded by NFIA_026980 or NFIA_051790.
- H2O + acetyl-CoA(4-) + glyoxylate <-> H(+) + CoA + (S)-malate in the intracellular. acetyl-CoA:glyoxylate C-acetyltransferase (thioester-hydrolysing, carboxymethyl-forming) (EC 2.3.3.9, 4.1.3.2), encoded by NFIA_050050.
- H(+) + NADH(2-) + glyoxylate <-> glycolate + NAD(+) in the intracellular. Glycolate:NAD+ oxidoreductase (EC 1.1.1.26, 1.1.1.29, 1.1.1.79), encoded by NFIA_095920.
- hydrogen peroxide + glyoxylate <-> glycolate + dioxygen in the intracellular. Glycolate:oxygen 2-oxidoreductase (EC 1.1.3.-, 1.1.3.15), encoded by NFIA_095920.
- H2O + 2-phosphonatoglycolate(3-) <-> glycolate + phosphate in the intracellular. 2-Phosphoglycolate phosphohydrolase (EC 3.1.3.18), encoded by NFIA_113420.
- H(+) + NADPH + glyoxylate <-> glycolate + NADP(+) in the intracellular. glycolate:NADP+ oxidoreductase (EC 1.1.1.26, 1.1.1.79), encoded by NFIA_095920.
- 2 H2O + dioxygen <-> 2 hydrogen peroxide in the intracellular. hydrogen-peroxide:hydrogen-peroxide oxidoreductase (EC 1.11.1.21, 1.11.1.6), encoded by cat1 or NFIA_032390 or catA.
- 2 H(+) + 3-phospho-D-glycerate + 2-phosphonatoglycolate(3-) <-> D-ribulose 1,5-bisphosphate(4-) + dioxygen in the intracellular. D-Ribulose 1,5-bisphosphate oxygenase (EC 4.1.1.-, 4.1.1.39), encoded by NFIA_017590 or NFIA_059870.
- H(+) + L-glutamine zwitterion + ADP + phosphate <-> NH4(+) + ATP + L-glutamate in the intracellular. L-Glutamate:ammonia ligase (ADP-forming) (EC 6.3.1.2), encoded by NFIA_029700 or NFIA_050040 or NFIA_090620 or glnA.
- 2-oxoglutarate + glycine <-> glyoxylate + L-glutamate in the intracellular. Glycine:2-oxoglutarate aminotransferase (EC 2.6.1.4, 2.6.1.44), encoded by NFIA_016140 or NFIA_075980.
- H2O + cis-aconitate(3-) <-> citrate in the intracellular. citrate hydro-lyase (cis-aconitate-forming) (EC 4.2.1.3, 4.2.1.4), encoded by NFIA_017880 or acoA.
- H2O + acetyl-CoA(4-) + oxaloacetate <-> H(+) + CoA + citrate in the intracellular. acetyl-CoA:oxaloacetate C-acetyltransferase (thioester-hydrolysing) (EC 2.3.3.1, 2.3.3.3, 4.1.3.7), encoded by cit1 or mcsA or NFIA_090540 or NFIA_056420 or aclA.
- CoA + acetoacetyl-CoA(4-) <-> 2 acetyl-CoA(4-) in the intracellular. Acetyl-CoA:acetyl-CoA C-acetyltransferase (EC 2.3.1.16, 2.3.1.9), encoded by NFIA_060080 or erg10B.
- H(+) + 3-phospho-D-glycerate + ADP <-> D-glycerate + ATP in the intracellular. ATP:(R)-glycerate 3-phosphotransferase (EC 2.7.1.31), encoded by NFIA_029510 or NFIA_074400.